Degradation of flavonoids - Streptomyces cynarae
KEGG pathway scyn00946
Organism: Streptomyces cynarae (Prokaryotes > Bacteria > Actinomycetota > Streptomyces)
Derived from the reference map by orthology, which does not show that the pathway is active here.
Class: Metabolism > Biosynthesis of other secondary metabolites

Reactions
Daidzin => Daidzein. Daidzin + H2O <=> Daidzein + beta-D-Glucose (R13051, EC 3.2.1.21). Catalysed by beta-glucosidase: N8I84_16295, N8I84_28660, N8I84_33030, N8I84_34675, N8I84_38960; beta-glucosidase: N8I84_01365, N8I84_13820, N8I84_15460, N8I84_30680, N8I84_38970.
Genistin => Genistein. Genistin + H2O <=> Genistein + beta-D-Glucose (R13052, EC 3.2.1.21). Catalysed by beta-glucosidase: N8I84_16295, N8I84_28660, N8I84_33030, N8I84_34675, N8I84_38960; beta-glucosidase: N8I84_01365, N8I84_13820, N8I84_15460, N8I84_30680, N8I84_38970.
Rutin => Isoquercitrin. Rutin + H2O <=> Isoquercitrin + beta-L-Rhamnose (R13063, EC 3.2.1.40). Catalysed by alpha-L-rhamnosidase: N8I84_02610.
Isoquercitrin => Quercetin. Isoquercitrin + H2O <=> Quercetin + beta-D-Glucose (R13065, EC 3.2.1.21). Catalysed by beta-glucosidase: N8I84_16295, N8I84_28660, N8I84_33030, N8I84_34675, N8I84_38960; beta-glucosidase: N8I84_01365, N8I84_13820, N8I84_15460, N8I84_30680, N8I84_38970.
Naringin => Naringenin 7-O-beta-D-glucoside. Naringin + H2O <=> Naringenin 7-O-beta-D-glucoside + beta-L-Rhamnose (R13064, EC 3.2.1.40). Catalysed by alpha-L-rhamnosidase: N8I84_02610.
Naringenin 7-O-beta-D-glucoside => Naringenin. Naringenin 7-O-beta-D-glucoside + H2O <=> Naringenin + beta-D-Glucose (R13081, EC 3.2.1.21). Catalysed by beta-glucosidase: N8I84_16295, N8I84_28660, N8I84_33030, N8I84_34675, N8I84_38960; beta-glucosidase: N8I84_01365, N8I84_13820, N8I84_15460, N8I84_30680, N8I84_38970.
